MapMan bin: Cytoskeleton organisation > microtubular network > microtubule dynamics > microtubule-stabilizing factor (WDL)
Species: Lotus japonicus
Database: MapMan bin assignment (MapMan store resource 543)
Identifier: 20.1.5.2
Parent bin: Cytoskeleton organisation > microtubular network > microtubule dynamics

Genes assigned to this bin (10):
lotjagi1g1v0739700, lotjagi5g1v0186800, lotjagi3g1v0282600_lc, lotjagi1g1v0782700, lotjagi2g1v0082300, lotjagi1g1v0617100, lotjagi1g1v0383700, lotjagi5g1v0059900, lotjagi5g1v0107800, lotjagi5g1v0211500
